Organism: Citrus clementina
Source: MapMan bin assignment (PLAZA 5.0)

Genes assigned to this bin (1):
- LOC18053338 (ATP synthase mitochondrial F1 complex assembly factor 1)

MapMan bin: Cellular respiration > oxidative phosphorylation > ATP synthase complex > assembly > chaperone (ATP11)
Identifier: 2.4.6.3.2
Parent bin: Cellular respiration > oxidative phosphorylation > ATP synthase complex > assembly
